N(7)-methylguanine-tRNA biosynthesis in Muricoccus nepalensis

Class: tRNA modification. Proteins placed by automatic annotation (unreviewed entries).

Member: tRNA (guanine(46)-N(7))-methyltransferase (EC 2.1.1.33). Genes: trmB (EAH89_28305, A0A502EVF7)
  guanosine(46) in tRNA + S-adenosyl-L-methionine = N(7)-methylguanosine(46) in tRNA + S-adenosyl-L-homocysteine [RHEA:42708]
